MapMan bin: Photosynthesis > CAM/C4 photosynthesis > phosphoenolpyruvate (PEP) carboxylase activity > PEP carboxylase regulatory kinase (PPCK)
Species: Allium sativum
Database: MapMan bin assignment (PLAZA 5.0)
Identifier: 1.4.1.2
Parent bin: Photosynthesis > CAM/C4 photosynthesis > phosphoenolpyruvate (PEP) carboxylase activity

Genes assigned to this bin (4):
- Asa5G05621
- Asa2G03231
- Asa2G03230
- Asa2G03228
